One subsystem of EMBL GEMs Nocardioides szechwanensis CGMCC 1 11147, a genome-scale metabolic model of Nocardioides szechwanensis CGMCC 1 11147: 7 reactions and 1 gene.
The model file names no subsystems; reactions are grouped by the subsystem or pathway that their identifiers have in BiGG, VMH, KEGG or MetaCyc, so a group may be only a fragment of its pathway.

1. 3-methylbutanoic acid transport via diffusion (extracellular to periplasm)
   3-Methylbutanoic acid [extracellular space] <-> 3-Methylbutanoic acid [periplasm]

2. Arsenate transporter (extracellular to periplasm)
   Arsenate [extracellular space] <-> Arsenate [periplasm]

3. Benzyl alcohol transport via diffusion (extraorganism to periplasm)
   Benzyl alcohol [periplasm] <-> Benzyl alcohol [extracellular space]

4. Deoxycytidine transport via diffusion (extracellular to periplasm)
   Deoxycytidine [extracellular space] <-> Deoxycytidine [periplasm]

5. Hexadecanoate transport via facilitated irreversible diffusion (extracellular to periplasm)
   Hexadecanoate (n-C16:0) [extracellular space] -> Hexadecanoate (n-C16:0) [periplasm]

6. 4-hydroxyphenylacetate transport via diffusion (extracellular to periplasm)
   4-Hydroxyphenylacetate [extracellular space] <-> 4-Hydroxyphenylacetate [periplasm]
   Genes: WP_091025632.1

7. Salmochelin S4 Fe III transport via ton system extracellular
   H+ [periplasm] + Salmochelin-S4-Fe-III [extracellular space] -> H+ [cytosol] + Salmochelin-S4-Fe-III [periplasm]

Subsystem: Transport, Outer Membrane